Thiamine diphosphate biosynthesis in Deinococcus hopiensis KR-140

Class: Cofactor biosynthesis. Proteins placed by automatic annotation (unreviewed entries).

Sub-pathway: thiamine phosphate from 4-amino-2-methyl-5-diphosphomethylpyrimidine and 4-methyl-5-(2-phosphoethyl)-thiazole
Step 1 of 1: thiamine phosphate synthase (EC 2.5.1.3). Genes: thiE (SAMN00790413_05377, A0A1W1UFZ3)
  2-(2-carboxy-4-methylthiazol-5-yl)ethyl phosphate + 4-amino-2-methyl-5-(diphosphooxymethyl)pyrimidine + 2 H(+) = thiamine phosphate + CO2 + diphosphate [RHEA:47848]
  2-[(2R,5Z)-2-carboxy-4-methylthiazol-5(2H)-ylidene]ethyl phosphate + 4-amino-2-methyl-5-(diphosphooxymethyl)pyrimidine + 2 H(+) = thiamine phosphate + CO2 + diphosphate [RHEA:47844]
  4-methyl-5-(2-phosphooxyethyl)-thiazole + 4-amino-2-methyl-5-(diphosphooxymethyl)pyrimidine + H(+) = thiamine phosphate + diphosphate [RHEA:22328]

Not placed at a step:
Member: phosphomethylpyrimidine synthase (EC 4.1.99.17). Genes: thiC (SAMN00790413_05378, A0A1W1UG06)
  5-amino-1-(5-phospho-beta-D-ribosyl)imidazole + S-adenosyl-L-methionine = 4-amino-2-methyl-5-(phosphooxymethyl)pyrimidine + CO + 5'-deoxyadenosine + formate + L-methionine + 3 H(+) [RHEA:24840]
Member: thiazole synthase (EC 2.8.1.10). Genes: thiG (SAMN00790413_05375, A0A1W1UFT3)
  [ThiS sulfur-carrier protein]-C-terminal-Gly-aminoethanethioate + 2-iminoacetate + 1-deoxy-D-xylulose 5-phosphate = [ThiS sulfur-carrier protein]-C-terminal Gly-Gly + 2-[(2R,5Z)-2-carboxy-4-methylthiazol-5(2H)-ylidene]ethyl phosphate + 2 H2O + H(+) [RHEA:26297]
